Organism: Aromatoleum tolulyticum. Proteins placed by automatic annotation (unreviewed entries).

Sub-pathway: L-glutamate from L-proline
Step 2 of 2: L-glutamate gamma-semialdehyde dehydrogenase (EC 1.2.1.88); proline dehydrogenase (EC 1.5.5.2). Genes: SAMN05421829_104199 (A0A1N6SS43)
  L-glutamate 5-semialdehyde + NAD(+) + H2O = L-glutamate + NADH + 2 H(+) [RHEA:30235]
  L-proline + a quinone = (S)-1-pyrroline-5-carboxylate + a quinol + H(+) [RHEA:23784]

Pathway: L-proline degradation into L-glutamate (amino-acid degradation) in Aromatoleum tolulyticum.
